Pathway: Polycomb repressive complex - Malassezia japonica
KEGG pathway mjp03083
Organism: Malassezia japonica (Eukaryotes > Fungi > Basidiomycetes > Malasseziomycetes)
Derived from the reference map by orthology, which does not show that the pathway is active here.
Only part of this genome's gene assignments is listed here.
Class: Genetic Information Processing > Chromosome

## Genes
* MJAP1_003691 (85227342): S-phase kinase-associated protein 1 [K03094]
* CKB2 (85224235): casein kinase II subunit beta [K03115]
* RPD3 (85225837): histone deacetylase 1/2 [K06067; EC 3.5.1.98]
* CLR6 (85226243): histone deacetylase 1/2 [K06067; EC 3.5.1.98]
